RNA processing > pre-mRNA splicing > U2-type-intron-specific major spliceosome > U4/U6 small nuclear ribonucleoprotein particle (snRNP) > protein factor (PRPF4)
Fragaria vesca, MapMan bin assignment (PLAZA 5.0)

Identifier: 16.2.1.3.2
Parent bin: RNA processing > pre-mRNA splicing > U2-type-intron-specific major spliceosome > U4/U6 small nuclear ribonucleoprotein particle (snRNP)

Genes assigned to this bin (1):
- FvH4_6g24750
